A KEGG organism pathway
Organism: Vidua chalybeata (village indigobird) (Eukaryotes > Animals > Birds > Passeriformes)
The steps and any description are KEGG's general ones. This genome's genes are matched to them by orthology.
Only part of this genome's gene assignments is listed here.

Reaction sequence 1
1) sn-Glycerol 3-phosphate => 1-Acyl-sn-glycerol 3-phosphate. sn-Glycerol 3-phosphate + Acyl-CoA <=> 1-Acyl-sn-glycerol 3-phosphate + CoA (R00851, EC 2.3.1.15). Catalysed by glycerol-3-phosphate O-acyltransferase 1/2: GPAM (128791698).
2) 1-Acyl-sn-glycerol 3-phosphate => Phosphatidate. Phosphatidate + CoA <=> 1-Acyl-sn-glycerol 3-phosphate + Acyl-CoA (R02241, EC 2.3.1.51). Catalysed by lysocardiolipin and lysophospholipid acyltransferase: LCLAT1 (128785352); lysophosphatidic acid acyltransferase / lysophosphatidylinositol acyltransferase: AGPAT3 (128782670), AGPAT4 (128786066); lysophosphatidiate acyltransferase: AGPAT5 (128786043).
3) Phosphatidate => 1,2-Diacyl-sn-glycerol. Phosphatidate + H2O <=> 1,2-Diacyl-sn-glycerol + Orthophosphate (R02239, EC 3.1.3.4). Catalysed by phospholipid phosphatase: PLPP3 (128792482), PLPP2 (128800659), PLPP1 (128802474); phosphatidate phosphatase LPIN: LPIN1 (128785497), LPIN3 (128796802), LPIN2 (128800922); diacylglycerol diphosphate phosphatase / phosphatidate phosphatase: PLPP4 (128791323), PLPP5 (128800864).
4) 1,2-Diacyl-sn-glycerol => Triacylglycerol. Triacylglycerol + CoA <=> 1,2-Diacyl-sn-glycerol + Acyl-CoA (R02251, EC 2.3.1.20). Catalysed by diacylglycerol O-acyltransferase 2: DGAT2 (128784576), 128795130.

Reaction sequence 2
1) Triacylglycerol => 1,2-Diacyl-sn-glycerol. Triacylglycerol + H2O <=> 1,2-Diacyl-sn-glycerol + Fatty acid (R02250, EC 3.1.1.3). Catalysed by pancreatic triacylglycerol lipase: 128791418; patatin-like phospholipase domain-containing protein 2: PNPLA2 (128789222); endothelial lipase: LIPG (128782166).
2) 1,2-Diacyl-sn-glycerol => 1-Acylglycerol. 1,2-Diacyl-sn-glycerol + H2O <=> 1-Acylglycerol + Fatty acid (R02687, EC 3.1.1.3). Catalysed by pancreatic triacylglycerol lipase: 128791418; patatin-like phospholipase domain-containing protein 2: PNPLA2; endothelial lipase: LIPG.
3) 1-Acylglycerol => Glycerol. 1-Acylglycerol + H2O <=> Glycerol + Fatty acid (R01351, EC 3.1.1.23). Catalysed by acylglycerol lipase: MGLL (128794044).

Further reactions
Glycerol => sn-Glycerol 3-phosphate. ATP + Glycerol <=> ADP + sn-Glycerol 3-phosphate (R00847, EC 2.7.1.30). Catalysed by glycerol kinase: GK (128784503).
1-Acylglycerol => 1,2-Diacyl-sn-glycerol. Acyl-CoA + 1-Acylglycerol <=> CoA + 1,2-Diacyl-sn-glycerol (R03755, EC 2.3.1.22). Catalysed by 2-acylglycerol O-acyltransferase 2: MOGAT2 (128784665); 2-acylglycerol O-acyltransferase 1: MOGAT1 (128793071).
1,2-Diacyl-sn-glycerol => Phosphatidate. ATP + 1,2-Diacyl-sn-glycerol <=> ADP + Phosphatidate (R02240, EC 2.7.1.107). Catalysed by diacylglycerol kinase (ATP): DGKQ (128782270), DGKH (128783518), DGKI (128788559), DGKZ (128789560), 128792821, DGKD (128793089), DGKK (128795011), DGKB (128795390), DGKE (128797545).
Digalactosyl-diacylglycerol => 1,2-Diacyl-3-beta-D-galactosyl-sn-glycerol. Digalactosyl-diacylglycerol + H2O <=> 1,2-Diacyl-3-beta-D-galactosyl-sn-glycerol + D-Galactose (R04470, EC 3.2.1.22). Catalysed by alpha-galactosidase: GLA (128795030).
1-Acylglycerol => 1,2-Diacyl-sn-glycerol. 2,3-Dehydroacyl-CoA + 1-Acylglycerol <=> CoA + 1,2-Diacyl-sn-glycerol (R03756, EC 2.3.1.22). Catalysed by 2-acylglycerol O-acyltransferase 2: MOGAT2; 2-acylglycerol O-acyltransferase 1: MOGAT1.
Glycerone => Glycerone phosphate. ATP + Glycerone <=> ADP + Glycerone phosphate (R01011, EC 2.7.1.29). Catalysed by triose/dihydroxyacetone kinase / FAD-AMP lyase (cyclizing): TKFC (128790014).
D-Glyceraldehyde <=> D-Glycerate. D-Glyceraldehyde + NAD+ + H2O <=> D-Glycerate + NADH + H+ (R01752, EC 1.2.1.3). Catalysed by aldehyde dehydrogenase family 9 member A1: ALDH9A1 (128791984); aldehyde dehydrogenase family 7 member A1: ALDH7A1 (128782333).
D-Glycerate => 2-Phospho-D-glycerate. D-Glycerate + ATP <=> 2-Phospho-D-glycerate + ADP (R08572, EC 2.7.1.165). Catalysed by glycerate 2-kinase: GLYCTK (128793992).
Glycerol <=> D-Glyceraldehyde. Glycerol + NADP+ <=> D-Glyceraldehyde + NADPH + H+ (R01041, EC 1.1.1.2). Catalysed by alcohol dehydrogenase (NADP+): AKR1A1 (128791922).

The pathway described above: Glycerolipid metabolism - Vidua chalybeata (village indigobird)
KEGG pathway vcha00561
Class: Metabolism > Lipid metabolism

Modules complete in this genome
Acylglycerol degradation (M00098)
Triacylglycerol biosynthesis (M00089)
